Complex: Predicted complex MAGEA4-MAGEA9-MAGEB16-SAXO6 and others
Organism: Homo sapiens
Complex Portal accession: CPX-18001

Components:
1. MAGEB16 (Melanoma-associated antigen B16, UniProt A2A368)
2. MAGEA4 (Melanoma-associated antigen 4, UniProt P43358)
3. MAGEA9 (Melanoma-associated antigen 9, UniProt P43362)
4. UVSSA (UV-stimulated scaffold protein A, UniProt Q2YD98)
5. SAXO6 (Stabilizer of axonemal microtubules 6, UniProt Q8TC05)

hu.MAP: huMAP3_08408.1
Evidence: machine learning method evidence used in automatic assertion (ECO:0008004)